# SLIT2
Organism: Callithrix jacchus

Receptors in cell-cell communication lists:
APP: listed by ConnectomeDB2025; inferred from the human pair; PMID 28785723
GPC1: listed by ConnectomeDB2025; inferred from the human pair; PMID 10364234, 11375980
LRP1: listed by ConnectomeDB2025; inferred from the human pair; PMID 36028175
PLXNA1: listed by ConnectomeDB2025; inferred from the human pair; PMID 25485759
ROBO1: listed by ConnectomeDB2025; inferred from the human pair; PMID 10102268
ROBO2: listed by ConnectomeDB2025; inferred from the human pair; PMID 29317497
ROBO4: listed by ConnectomeDB2025; inferred from the human pair; PMID 15894287